EMBL GEMs Dokdonia donghaensis DSW 1: Alternate Carbon Metabolism
Organism: Dokdonia donghaensis DSW 1
56 reactions and 45 genes.
The model file names no subsystems; reactions are grouped by the subsystem or pathway that their identifiers have in BiGG, VMH, KEGG or MetaCyc, so a group may be only a fragment of its pathway.

1. 5-dehydro-D-gluconate reductase, EC 1.1.1.69
   5-Dehydro-D-gluconate + H+ + NADPH <=> D-Gluconate + NADP+  (cytosol)
   Genes: WP_035327439.1

2. Gluconokinase, EC 2.7.1.12
   ATP + D-Gluconate => 6-Phospho-D-gluconate + ADP + H+  (cytosol)
   Genes: WP_035324951.1

3. Arabinose-5-phosphate isomerase, EC 5.3.1.13
   D-Ribulose 5-phosphate <=> D-Arabinose 5-phosphate  (cytosol)
   Genes: WP_021778458.1

4. Alpha-amylase (periplasm)
   1,4-alpha-D-glucan => Maltohexaose  (periplasm)
   Genes: WP_035328260.1

5. Acetate-CoA ligase (ADP-forming), EC 6.2.1.13
   ATP + CoA + Propionate (n-C3:0) => ADP + Phosphate + Propanoyl-CoA  (cytosol)
   Genes: WP_035325873.1

6. Pyruvate synthase
   2-Oxobutanoate + CoA + Ferredoxin (oxidized form 4:2) <=> CO2 + H+ + Propanoyl-CoA + Ferredoxin (reduced form 4:2)  (cytosol)

7. 3-methyl-2-oxobutanoate dehydrogenase (ferredoxin)
   3-Methyl-2-oxobutanoate + CoA + Ferredoxin (oxidized form 4:2) <=> CO2 + H+ + Isobutyryl-CoA + Ferredoxin (reduced form 4:2)  (cytosol)

8. 3-methyl-2-oxopentanoate dehydrogenase (ferredoxin)
   (S)-3-Methyl-2-oxopentanoate + CoA + Ferredoxin (oxidized form 4:2) <=> CO2 + H+ + 2-Methylbutanoyl-CoA + Ferredoxin (reduced form 4:2)  (cytosol)

9. N-acetylmuramate 6-phosphate hydrolase, EC 4.2.1.126
   N-acetylmuramate 6-phosphate + H2O => N-Acetyl-D-glucosamine 6-phosphate + D-Lactate  (cytosol)
   Genes: WP_035327367.1

10. N-acetylglucosamine-6-phosphate deacetylase, EC 3.5.1.25
   N-Acetyl-D-glucosamine 6-phosphate + H2O => Acetate + D-Glucosamine 6-phosphate  (cytosol)
   Genes: WP_035324625.1

11. N-acetylmannosamine 6-phosphate epimerase, EC 5.1.3.9
   N-Acetyl-D-mannosamine 6-phosphate <=> N-Acetyl-D-glucosamine 6-phosphate  (cytosol)

12. Aldehyde dehydrogenase (acetaldehyde, NAD), EC 1.2.1.5
   Acetaldehyde + H2O + NAD+ => Acetate + 2 H+ + NADH  (cytosol)
   Genes: WP_035325169.1 or WP_035326429.1

13. Allantoate amidohydrolase, EC 3.5.3.9
   Allantoate + 2 H+ + 2 H2O => CO2 + 2 Ammonium + (-)-Ureidoglycolate  (cytosol)

14. N-acetyl-D-mannosamine kinase, EC 2.7.1.60
   N-Acetyl-D-mannosamine + ATP => N-Acetyl-D-mannosamine 6-phosphate + ADP + H+  (cytosol)

15. L-fucose isomerase, EC 5.3.1.3
   D Arabinose <=> D-Ribulose  (cytosol)
   Genes: WP_035325737.1

16. 3,5-cyclic-nucleotide phosphodiesterase
   H2O + Cyclic diguanosine monophosphate => H+ + 5-Phosphoguanylyl(3->5)guanosine  (cytosol)
   Genes: WP_035325690.1 or WP_035327973.1

17. 2-dehydro-3-deoxygluconokinase, EC 2.7.1.45
   2-Dehydro-3-deoxy-D-gluconate + ATP => 2-Dehydro-3-deoxy-D-gluconate 6-phosphate + ADP + H+  (cytosol)
   Genes: WP_035326845.1

18. D(-)-tartrate dehydratase, EC 4.2.1.81
   D-tartrate => H2O + Oxaloacetate  (cytosol)
   Genes: WP_035325069.1

19. D-galactose 1-phosphatase, EC 3.1.3.94
   Alpha-D-Galactose 1-phosphate + H2O => D-Galactose + Phosphate  (periplasm)
   Genes: WP_035325139.1

20. Galactokinase, EC 2.7.1.6
   ATP + D-Galactose <=> ADP + Alpha-D-Galactose 1-phosphate + H+  (cytosol)
   Genes: WP_035327425.1

21. UDPglucose--hexose-1-phosphate uridylyltransferase, EC 2.7.7.12
   Alpha-D-Galactose 1-phosphate + UDPglucose <=> D-Glucose 1-phosphate + UDPgalactose  (cytosol)
   Genes: WP_035327427.1

22. Phosphoglucomutase, EC 5.4.2.5
   D-Glucose 1-phosphate <=> D-Glucose 6-phosphate  (cytosol)
   Genes: WP_035325645.1

23. UDPglucose 4-epimerase, EC 5.1.3.2
   UDPglucose <=> UDPgalactose  (cytosol)
   Genes: WP_035326470.1 or WP_035326990.1 or WP_035327814.1 or WP_035329028.1

24. Galactitol-1-phosphate dehydrogenase, EC 1.1.1.251, 1.1.1.
   Galactitol 1-phosphate + NAD+ <=> H+ + NADH + D-Tagatose 6-phosphate  (cytosol)

25. Phosphofructokinase, EC 2.7.1.56
   ATP + D-Tagatose 6-phosphate => ADP + H+ + D-Tagatose 1,6-biphosphate  (cytosol)
   Genes: WP_035324679.1

26. Tagatose-bisphosphate aldolase, EC 4.1.2.40
   D-Tagatose 1,6-biphosphate <=> Dihydroxyacetone phosphate + Glyceraldehyde 3-phosphate  (cytosol)

27. Alkaline phosphatase, EC 3.1.3.2
   Dihydroxyacetone phosphate + H2O => Dihydroxyacetone + Phosphate  (cytosol)
   Genes: WP_035327451.1

28. Glycerol-3-phosphate dehydrogenase (NADP), EC 1.1.1.94
   Glycerol 3-phosphate + NADP+ <=> Dihydroxyacetone phosphate + H+ + NADPH  (cytosol)
   Genes: WP_035326528.1

29. Glycerol kinase, EC 2.7.1.30
   ATP + Glycerol => ADP + Glycerol 3-phosphate + H+  (cytosol)
   Genes: WP_035327417.1

30. Hydroxypyruvate isomerase, EC 5.3.1.22
   Hydroxypyruvate <=> 2-Hydroxy-3-oxopropanoate  (cytosol)
   Genes: WP_035326388.1

31. Hydroxypyruvate reductase (NADH), EC 1.1.1.81
   H+ + Hydroxypyruvate + NADH => (R)-Glycerate + NAD+  (cytosol)
   Genes: WP_035325974.1

32. Lacaldehyde reductase (S-propane-1,2-diol forming), EC 1.1.1.77
   H+ + L-Lactaldehyde + NADH <=> (S)-Propane-1,2-diol + NAD+  (cytosol)
   Genes: WP_035325169.1

33. Maltodextrin glucosidase (maltoheptaose), EC 3.2.1.20
   H2O + Maltoheptaose => D-Glucose + Maltohexaose  (cytosol)
   Genes: WP_035324666.1

34. Maltodextrin glucosidase (maltohexaose), EC 3.2.1.20
   H2O + Maltohexaose => D-Glucose + Maltopentaose  (cytosol)
   Genes: WP_035324666.1

35. Maltodextrin glucosidase (maltopentaose), EC 3.2.1.74
   H2O + Maltopentaose => D-Glucose + Maltotetraose  (cytosol)
   Genes: WP_035324666.1

36. Maltodextrin glucosidase (maltotetraose)
   H2O + Maltotetraose => D-Glucose + Maltotriose  (cytosol)
   Genes: WP_035324666.1

37. Maltodextrin glucosidase (maltotriose), EC 3.2.1.20
   H2O + Maltotriose => D-Glucose + Maltose  (cytosol)
   Genes: WP_035324666.1

38. Methylmalonyl-CoA mutase
   Succinyl-CoA => (S)-Methylmalonyl-CoA  (cytosol)
   Genes: WP_035325816.1

39. Methylmalonyl-CoA decarboxylase, EC 4.1.1.9
   H+ + (S)-Methylmalonyl-CoA => CO2 + Propanoyl-CoA  (cytosol)

40. Methylmalonyl-CoA epimerase, EC 5.1.99.1
   (R)-Methylmalonyl-CoA <=> (S)-Methylmalonyl-CoA  (cytosol)
   Genes: WP_035325576.1

41. Methylmalonyl-CoA mutase, EC 5.4.99.2
   Succinyl-CoA => (R)-Methylmalonyl-CoA  (cytosol)
   Genes: WP_035325816.1

42. 2-oxopent-4-enoate hydratase, EC 4.2.1.80
   H2O + 2-Oxopent-4-enoate => 4-Hydroxy-2-oxopentanoate  (cytosol)

43. Phenylacetate-CoA ligase, EC 6.2.1.30
   ATP + CoA + Phenylacetic acid => AMP + Phenylacetyl-CoA + Diphosphate  (cytosol)
   Genes: WP_035326270.1

44. Ring 1,2-phenylacetyl-CoA epoxidase (NADPH)
   H+ + NADPH + O2 + Phenylacetyl-CoA => H2O + NADP+ + Ring 1,2-epoxyphenylacetyl-CoA  (cytosol)

45. Ring 1,2-epoxyphenylacetyl-CoA isomerase (oxepin-CoA forming)
   Ring 1,2-epoxyphenylacetyl-CoA <=> 2-oxepin-2(3H)-ylideneacetyl-CoA  (cytosol)
   Genes: WP_035327296.1

46. Oxepin-CoA hydrolase/ 3-oxo-5,6-dehydrosuberyl-CoA semialdehyde dehydrogenase (NADP+)
   2-oxepin-2(3H)-ylideneacetyl-CoA + 2 H2O + NADP+ => 3-oxo-5,6-dehydrosuberyl-CoA + 2 H+ + NADPH  (cytosol)
   Genes: WP_035327306.1

47. 3-oxo-5,6-dehydrosuberyl-CoA thiolase, EC 2.3.1.223
   3-oxo-5,6-dehydrosuberyl-CoA + CoA => 2,3-dehydroadipyl-CoA + Acetyl-CoA  (cytosol)
   Genes: WP_035327296.1 and WP_035327303.1

48. 2,3-dehydroadipyl-CoA hydratase, EC 4.2.1.17
   2,3-dehydroadipyl-CoA + H2O <=> (3S)-3-Hydroxyadipyl-CoA  (cytosol)

49. 3-hydroxyadipyl-CoA dehydrogenase (NAD+), EC 1.1.1.35
   (3S)-3-Hydroxyadipyl-CoA + NAD+ <=> H+ + NADH + 3-Oxoadipyl-CoA  (cytosol)

50. Phosphoglycolate phosphatase, EC 3.1.3.18
   2-Phosphoglycolate + H2O => Glycolate + Phosphate  (cytosol)
   Genes: WP_035324548.1 or WP_035326035.1

51. Phosphomannomutase, EC 5.4.2.8
   D-Mannose 1-phosphate <=> D-Mannose 6-phosphate  (cytosol)
   Genes: WP_035324557.1 or WP_035324707.1

52. Mannose-6-phosphate isomerase, EC 5.3.1.8
   D-Mannose 6-phosphate <=> D-Fructose 6-phosphate  (cytosol)
   Genes: WP_035324981.1 or WP_035324982.1 or WP_035327134.1

53. Sucrose hydrolyzing enzyme, EC 3.2.1.48
   H2O + Sucrose => D-Fructose + D-Glucose  (cytosol)
   Genes: WP_035324666.1

54. Hexokinase (D-fructose:ATP), EC 2.7.1.4
   ATP + D-Fructose => ADP + D-Fructose 6-phosphate + H+  (cytosol)
   Genes: WP_035326917.1 or WP_035327185.1

55. Trehalose-6-phosphate hydrolase, EC 3.2.1.93
   H2O + Alpha,alpha'-Trehalose 6-phosphate => D-Glucose 6-phosphate + D-Glucose  (cytosol)
   Genes: WP_035324666.1

56. Alpha,alpha-trehalase, EC 3.2.1.28
   H2O + Trehalose => 2 D-Glucose  (cytosol)
   Genes: WP_035327182.1